Coenzyme metabolism > iron-sulfur cluster assembly machinery > mitochondrial ISC system
Beta vulgaris subsp. vulgaris, MapMan bin assignment (MapMan store resource 534)

Identifier: 7.11.2
Parent bin: Coenzyme metabolism > iron-sulfur cluster assembly machinery
Child terms with annotated genes: Coenzyme metabolism > iron-sulfur cluster assembly machinery > mitochondrial ISC system > assembly phase (8); Coenzyme metabolism > iron-sulfur cluster assembly machinery > mitochondrial ISC system > transfer phase (9); Coenzyme metabolism > iron-sulfur cluster assembly machinery > mitochondrial ISC system > export machinery (2)

Coenzyme metabolism > iron-sulfur cluster assembly machinery > mitochondrial ISC system > assembly phase (8):
bv1_009150_rimi, bv2_041980_ptfz, bv2_046300_akcj, bv4_076800_fech, bv6_137270_awxh, bv7_169540_xrwo, bv7_171360_pdto, bv8_196850_wtrh

Coenzyme metabolism > iron-sulfur cluster assembly machinery > mitochondrial ISC system > transfer phase (9):
- bv1_017530_kpnc
- bv3_055060_ujok
- bv5_102000_ztyn
- bv5_108900_dofo
- bv5_112430_teig
- bv5_120560_xtdo
- bv7_159490_tfxw
- bv9_222110_roje
- bv_021430_cifp

Coenzyme metabolism > iron-sulfur cluster assembly machinery > mitochondrial ISC system > export machinery (2):
bv6_155350_jetw, bv8_190360_mmfa
